Solute transport > primary active transport > ABC superfamily > ABC2 family
Malus domestica, MapMan bin assignment (PLAZA 5.0)

Identifier: 24.1.3.2
Parent bin: Solute transport > primary active transport > ABC superfamily
Child terms with annotated genes: Solute transport > primary active transport > ABC superfamily > ABC2 family > subfamily ABCA transporter (5); Solute transport > primary active transport > ABC superfamily > ABC2 family > subfamily ABCG transporter (76)

Solute transport > primary active transport > ABC superfamily > ABC2 family > subfamily ABCA transporter (5):
MD00G1160300, MD06G1189700, MD11G1124700, MD12G1079400, MD14G1196600

Solute transport > primary active transport > ABC superfamily > ABC2 family > subfamily ABCG transporter (76):
- MD00G1036800
- MD00G1165400
- MD00G1214200
- MD01G1117400
- MD01G1210800
- MD02G1032700
- MD02G1040300
- MD02G1254900
- MD03G1123900
- MD03G1125800
- MD03G1136800
- MD03G1137000
- MD03G1172200
- MD03G1172300
- MD03G1222900
- MD03G1240800
- MD04G1116300
- MD04G1187600
- MD04G1197400
- MD05G1042200
- MD05G1042600
- MD05G1187100
- MD05G1187200
- MD05G1187400
- MD07G1184900
- MD08G1001300
- MD08G1140900
- MD08G1141400
- MD08G1208900
- MD08G1209000
- MD09G1044300
- MD09G1203500
- MD09G1203700
- MD09G1204000
- MD09G1204200
- MD09G1204300
- MD09G1217300
- MD10G1017900
- MD10G1048700
- MD10G1049900
- MD10G1175000
- MD11G1036200
- MD11G1075100
- MD11G1140900
- MD11G1159000
- MD11G1159100
- MD11G1159200
- MD11G1185400
- MD11G1189900
- MD11G1240300
- MD11G1260200
- MD12G1020800
- MD12G1020900
- MD12G1021000
- MD12G1045900
- MD12G1076400
- MD12G1115400
- MD12G1132000
- MD12G1210200
- MD13G1027300
- MD13G1049400
- MD13G1141600
- MD14G1017900
- MD14G1018100
- MD14G1044500
- MD14G1074800
- MD15G1000600
- MD15G1117800
- MD15G1117900
- MD15G1134300
- MD15G1145300
- MD16G1050400
- MD16G1137900
- MD16G1138000
- MD17G1184700
- MD17G1201000
